# Cytoskeleton organisation > microfilament network > actin-membrane compartment interaction > NET-type actin-membrane nexus protein families > actin-binding protein (NET4)

Organism: Solanum tuberosum
Source: MapMan bin assignment (PLAZA 5.0)

Genes assigned to this bin (2):
- LOC102586197 (protein NETWORKED 4A)
- LOC102588023 (protein NETWORKED 4B)

Identifier: 20.2.5.1.4
Parent bin: Cytoskeleton organisation > microfilament network > actin-membrane compartment interaction > NET-type actin-membrane nexus protein families
